Organism: Punica granatum
Source: MapMan bin assignment (PLAZA 5.0)

Outer envelope insertion system (2):
PGR042G1728, PGR142G1892

Outer envelope TOC system (12):
PGR102G2695 PGR102G2985 PGR083G1224 PGR119G0088 PGR142G3262 PGR044G1101 PGR031G2915 PGR119G1201 PGR031G2974 PGR042G3620 PGR031G3767 PGR037G0008

Inner envelope TIC system (25):
PGR044G2079, PGR083G0597, PGR031G0458, PGR031G2988, PGR042G1262, PGR042G3782, PGR031G2481, PGR111G0100, PGR044G0169, PGR031G1226, PGR031G2450, PGR102G1783, PGR042G0690, PGR142G0163, PGR044G0764, PGR111G0085, PGR031G1294, PGR004G1069, PGR044G1085, PGR111G0057, PGR004G1801, PGR119G0747, PGR031G1224, PGR102G3096, PGR042G3650

Inner envelope Sec2 post-import insertion system (4):
PGR042G2321, PGR042G2877, PGR044G1727, PGR044G2121

Thylakoid membrane Sec1 system (3):
PGR102G2112, PGR042G2980, PGR142G3696

Thylakoid membrane Tat system (3):
PGR004G0701, PGR142G2432, PGR102G0643

Thylakoid membrane SRP insertion system (7):
PGR004G0555, PGR031G1044, PGR042G1999, PGR102G1248, PGR102G1876, PGR119G1144, PGR142G0431

MapMan bin: Protein translocation > chloroplast
Identifier: 23.1
Parent bin: Protein translocation
Child terms with annotated genes: Protein translocation > chloroplast > outer envelope insertion system (2); Protein translocation > chloroplast > outer envelope TOC translocation system (12); Protein translocation > chloroplast > inner envelope TIC translocation system (25); Protein translocation > chloroplast > inner envelope Sec2 post-import insertion system (4); Protein translocation > chloroplast > thylakoid membrane Sec1 translocation system (3); Protein translocation > chloroplast > thylakoid membrane Tat translocation system (3); Protein translocation > chloroplast > thylakoid membrane SRP insertion system (7)
